Protoporphyrin-IX biosynthesis in Vibrio chagasii

Class: Porphyrin-containing compound metabolism. Proteins placed by automatic annotation (unreviewed entries).

Sub-pathway: 5-aminolevulinate from L-glutamyl-tRNA(Glu)
Step 1 of 2: glutamyl-tRNA reductase (EC 1.2.1.70). Genes: hemA (BTO10_10215, A0A2S7VCF0)
  (S)-4-amino-5-oxopentanoate + tRNA(Glu) + NADP(+) = L-glutamyl-tRNA(Glu) + NADPH + H(+) [RHEA:12344]
Step 2 of 2: glutamate-1-semialdehyde 2,1-aminomutase (EC 5.4.3.8). Genes: hemL (BTO10_18890, A0A2S7VIE0)
  (S)-4-amino-5-oxopentanoate = 5-aminolevulinate [RHEA:14265]

Sub-pathway: coproporphyrinogen-III from 5-aminolevulinate
Step 1 of 4: porphobilinogen synthase (EC 4.2.1.24). Genes: BTO10_20440 (A0A2S7V8J1)
  2 5-aminolevulinate = porphobilinogen + 2 H2O + H(+) [RHEA:24064]
Step 2 of 4: hydroxymethylbilane synthase (EC 2.5.1.61). Genes: hemC (BTO10_22730, A0A2S7V1N2)
  4 porphobilinogen + H2O = hydroxymethylbilane + 4 NH4(+) [RHEA:13185]
Step 3 of 4: uroporphyrinogen-III synthase (EC 4.2.1.75). Genes: BTO10_22725 (A0A2S7V285)
  hydroxymethylbilane = uroporphyrinogen III + H2O [RHEA:18965]
Step 4 of 4: uroporphyrinogen decarboxylase (EC 4.1.1.37). Genes: hemE (BTO10_21540, A0A2S7V1W1)
  uroporphyrinogen III + 4 H(+) = coproporphyrinogen III + 4 CO2 [RHEA:19865]

Sub-pathway: protoporphyrinogen-IX from coproporphyrinogen-III (AdoMet route)
Step 1 of 1: coproporphyrinogen dehydrogenase (EC 1.3.98.3). Genes: BTO10_20485 (A0A2S7V994)
  coproporphyrinogen III + 2 S-adenosyl-L-methionine = protoporphyrinogen IX + 2 5'-deoxyadenosine + 2 L-methionine + 2 CO2 [RHEA:15425]

Sub-pathway: protoporphyrinogen-IX from coproporphyrinogen-III (O2 route)
Step 1 of 1: coproporphyrinogen oxidase (EC 1.3.3.3). Genes: hemF (BTO10_19815, A0A2S7V700)
  coproporphyrinogen III + O2 + 2 H(+) = protoporphyrinogen IX + 2 CO2 + 2 H2O [RHEA:18257]

Sub-pathway: protoporphyrin-IX from protoporphyrinogen-IX
Step 1 of 1: protoporphyrinogen IX dehydrogenase (quinone) (EC 1.3.5.3). Genes: hemG (BTO10_20180, A0A2S7V768)
  protoporphyrinogen IX + 3 a quinone = protoporphyrin IX + 3 a quinol [RHEA:65032]
  protoporphyrinogen IX + 3 a ubiquinone = protoporphyrin IX + 3 a ubiquinol [RHEA:63936]
  protoporphyrinogen IX + 3 a menaquinone = protoporphyrin IX + 3 a menaquinol [RHEA:27409]
